Gut microbiome atlas model msp_0922, a genome-scale metabolic model of unclassified Ruminococcaceae (metagenomic species pangenome msp_0922): subsystems with one or two reactions
The model file names no subsystems; reactions are grouped by the subsystem or pathway that their identifiers have in BiGG, VMH, KEGG or MetaCyc, so a group may be only a fragment of its pathway.

(aminomethyl)phosphonate degradation
1. Pyrophosphate phosphohydrolase (rxn00001), EC 3.6.1.1
   H2O + PPi -> 2 Phosphate + 2 H+  (cytosol)

pyruvate fermentation to acetate and lactate I
1. pyruvate:NAD+ 2-oxidoreductase (CoA-acetylating) (rxn00154), EC 1.2.4.1, 1.8.1.4, 2.3.1.12, 1.2.1.51
   NAD + CoA + Pyruvate -> NADH + CO2 + Acetyl-CoA  (cytosol)

superoxide radicals degradation
1. Superoxide:superoxide oxidoreductase (rxn00206), EC 1.15.1.1
   2 O2- -> O2 + H2O2  (cytosol)

Synthesis and degradation of ketone bodies
1. (S)-3-Hydroxy-3-methylglutaryl-CoA acetoacetate-lyase (rxn00991), EC 4.1.3.4
   HMG-CoA <-> Acetyl-CoA + Acetoacetate  (cytosol)
2. Succinyl-CoA:3-oxo-acid CoA-transferase (rxn00290), EC 2.8.3.5
   Succinyl-CoA + Acetoacetate <-> Succinate + Acetoacetyl-CoA  (cytosol)

beta-alanine biosynthesis II
1. Propanoate:CoA ligase (AMP-forming) (rxn00674), EC 6.2.1.17, 6.2.1.1
   ATP + CoA + H+ + Propionate -> PPi + AMP + Propionyl-CoA  (cytosol)

glycerol degradation V
1. Phosphoenolpyruvate:glycerone phosphotransferase (rxn00745), EC 2.7.1.121
   Phosphoenolpyruvate + Glycerone -> Pyruvate + Glycerone-phosphate  (cytosol)

Carbon fixation in photosynthetic organisms
1. D-Fructose 6-phosphate:D-glyceraldehyde-3-phosphate glycolaldehyde (rxn00785), EC 2.2.1.1
   D-fructose-6-phosphate + Glyceraldehyde3-phosphate <-> D-Xylulose5-phosphate + D-Erythrose4-phosphate  (cytosol)
2. Sedoheptulose 1,7-bisphosphate D-glyceraldehyde-3-phosphate-lyase (rxn01334), EC 4.1.2.13
   Sedoheptulose 1,7-bisphosphate <-> Glycerone-phosphate + D-Erythrose4-phosphate  (cytosol)

Fatty acid elongation
1. Acetyl-CoA:acetyl-CoA C-acetyltransferase (rxn00874), EC 2.3.1.9, 2.3.1.16
   CoA + 3-Oxohexanoyl-CoA -> Acetyl-CoA + Butyryl-CoA  (cytosol)

Nitrogen metabolism
1. ATP:carbamate phosphotransferase (rxn01016), EC 2.7.2.2
   ADP + Carbamoylphosphate -> ATP + H+ + Carbamate  (cytosol)

succinoglycan biosynthesis
1. UDP galactose:undecaprenyl-phosphate galactose phosphotransferase (rxn01119), EC 2.7.8.6
   UDP-galactose + Undecaprenylphosphate <-> UMP + alpha-D-Galactosyl-diphosphoundecaprenol  (cytosol)

L-idonate degradation
1. D-Gluconate:NAD+ 5-oxidoreductase (rxn01276), EC 1.1.1.69
   NADH + H+ + 5-Dehydrogluconate -> NAD + GLCN  (cytosol)
2. D-Gluconate:NADP+ 5-oxidoreductase (rxn01278), EC 1.1.1.69
   NADPH + H+ + 5-Dehydrogluconate -> NADP + GLCN  (cytosol)

sedoheptulose bisphosphate bypass
1. ATP:Sedoheptulose 7-phosphate 1-phosphotransferase (rxn01343), EC 2.7.1.11
   ATP + Sedoheptulose7-phosphate -> ADP + Sedoheptulose 1,7-bisphosphate  (cytosol)

L-lysine biosynthesis I
1. L-Aspartate-4-semialdehyde hydro-lyase (adding pyruvate and (rxn01644), EC 4.2.1.52
   Pyruvate + L-Aspartate4-semialdehyde -> 2 H2O + H+ + Dihydrodipicolinate  (cytosol)

Cyanoamino acid metabolism
1. amygdalin beta-glucosidase (rxn02139), EC 3.2.1.117
   H2O + (R)-Amygdalin -> D-Glucose + (R)-Prunasin  (cytosol)
2. (R)-Prunasin beta-D-glucohydrolase (rxn01860), EC 3.2.1.118
   H2O + (R)-Prunasin -> D-Glucose + Mandelonitrile  (cytosol)

Furfural degradation
1. 2-Furoate:CoA ligase (AMP-forming) (rxn02140), EC 6.2.1.31
   ATP + CoA + H+ + 2-Furoate -> PPi + AMP + 2-Furoyl-CoA  (cytosol)

Aminobenzoate degradation
1. 4-Nitrophenyl phosphate phosphohydrolase (rxn02166), EC 3.1.3.1, 3.1.3.2, 3.1.3.41
   H2O + 4-Nitrophenyl phosphate -> Phosphate + H+ + PNP  (cytosol)
2. Acylamide aminohydrolase (rxn03869), EC 3.5.1.4
   H2O + Benzamide -> NH3 + Benzoate  (cytosol)

superpathway of seleno-compound metabolism
1. O3-Acetyl-L-serine acetate-lyase (adding hydrogen sulfide) (rxn02571), EC 2.5.1.47
   O-Acetyl-L-serine + Selenide <-> Acetate + H+ + Selenocysteine  (cytosol)

Caprolactam degradation
1. epsilon-Caprolactone lactonohydrolase (rxn02663), EC 3.1.1.17
   H2O + 2-Oxepanone -> H+ + 6-Hydroxyhexanoate  (cytosol)

D-Arginine and D-ornithine metabolism
1. D-threo-2,4-diaminopentanoate:NADP+ oxidoreductase(phosphorylating) (rxn02931), EC 1.2.1.12, 1.4.1.12
   H2O + NADP + 2,4-Diaminopentanoate <-> NADPH + NH3 + H+ + 2-Amino-4-oxopentanoate  (cytosol)

Steroid biosynthesis
1. S-Adenosyl-L-methionine:zymosterol C-methyltransferase (rxn03063), EC 2.1.1.41
   S-Adenosyl-L-methionine + Zymosterol -> S-Adenosyl-homocysteine + H+ + Fecosterol  (cytosol)
2. rxn07312, EC 2.1.1.41
   S-Adenosyl-L-methionine + Cycloartenol -> S-Adenosyl-homocysteine + H+ + 24-Methylenecycloartanol  (cytosol)

Lipopolysaccharide biosynthesis
1. UDP-2,3-bis(3-hydroxytetradecanoyl)glucosamine diphosphatase (rxn03130), EC 3.6.1.-
   H2O + UDP-2,3-bis(3-hydroxytetradecanoyl)glucosamine -> UMP + Lipid X  (cytosol)

lactose degradation II
1. 3-Ketolactose galactohydrolase (rxn03273), EC 3.2.1.23
   H2O + 3-Ketolactose -> beta-D-Glucose + 3-Keto-beta-D-galactose  (cytosol)

Tyrosine metabolism
1. 3,4-Dihydroxyphenylethyleneglycol:NAD+ oxidoreductase (rxn03333), EC 1.1.1.1
   NADH + H+ + 3,4-Dihydroxymandelaldehyde -> NAD + 3,4-Dihydroxyphenylethyleneglycol  (cytosol)

Phenylpropanoid biosynthesis
1. beta-D-Glucosyl-2-coumarinate glucohydrolase (rxn03402), EC 3.2.1.21
   H2O + beta-D-Glucosyl-2-coumarinate -> D-Glucose + 2-Coumarinate  (cytosol)

acetyl-CoA fermentation to butanoate II
1. (S)-3-Hydroxybutanoyl-CoA:NADP+ oxidoreductase (rxn03861), EC 1.1.1.157
   NADPH + H+ + Acetoacetyl-CoA -> NADP + 3-Hydroxybutanoyl-CoA  (cytosol)

Butirosin and neomycin biosynthesis
1. FMNH2:NAD+ oxidoreductase (rxn03974), EC 1.5.1.29
   NADH + FMN + H+ -> NAD + FMNH2  (cytosol)
2. FMNH2:NADP+ oxidoreductase (rxn03975), EC 1.5.1.29
   NADPH + FMN + H+ -> NADP + FMNH2  (cytosol)

Xylene degradation
1. 2-Hydroxy-5-methyl-cis,cis-muconic-semialdehyde formylhydrolase (rxn04096), EC 3.7.1.9
   H2O + 2-Hydroxy-5-methyl-cis,cis-muconic semialdehyde -> Formate + H+ + 2-Hydroxy-cis-hex-2,4-dienoate  (cytosol)

Biosynthesis of ansamycins
1. sedoheptulose-7-phosphate:D-glyceraldehyde-3-phosphate (rxn04443), EC 2.2.1.1
   ribose-5-phosphate + Aminofructose 6-phosphate -> Sedoheptulose7-phosphate + Iminoerythrose 4-phosphate  (cytosol)

Naphthalene degradation
1. alcohol:NAD+ oxidoreductase (rxn04726), EC 1.1.1.1
   NADH + H+ + 1-Naphthaldehyde -> NAD + 1-Naphthalenemethanol  (cytosol)
2. alcohol:NAD+ oxidoreductase (rxn04736), EC 1.1.1.1
   NADH + H+ + 2-Naphthaldehyde -> NAD + (2-Naphthyl)methanol  (cytosol)

Metabolism of xenobiotics by cytochrome P450
1. 1,2-Dihydronaphthalene-1,2-diol dehydrogenase (rxn04822), EC 1.3.1.20
   NADP + 1,2-Dihydronaphthalene-1,2-diol -> NADPH + H+ + 1,2-Naphthalenediol  (cytosol)

glycine betaine biosynthesis IV (from glycine)
1. S-adenosyl-L-methionine:sarcosine N-methyltransferase (rxn05010), EC 2.1.1.156, 2.1.1.157
   S-Adenosyl-L-methionine + Sarcosine -> S-Adenosyl-homocysteine + H+ + Dimethylglycine  (cytosol)

oxalate degradation II
1. formyl-CoA:oxalate CoA-transferase (rxn05044), EC 2.8.3.16
   Oxalate + Formyl-CoA <-> Formate + Oxalyl-CoA  (cytosol)

long-chain fatty acid activation
1. fatty-acid--CoA ligase (tetradecanoate) (rxn05736), EC 6.2.1.3
   ATP + CoA + H+ + Myristic acid -> PPi + AMP + Myristoyl-CoA  (cytosol)

S-adenosyl-L-methionine cycle I
1. S-(5-deoxy-D-ribos-5-yl)-L-homocysteine homocysteine-lyase (rxn05958), EC 4.4.1.21
   S-Ribosylhomocysteine -> Homocysteine + 4-5-dihydroxy-2-3-pentanedione  (cytosol)

Ether lipid metabolism
1. rxn06663, EC 1.1.1.101
   NADPH + H+ + O-Alkylglycerone phosphate -> NADP + 1-Alkyl-sn-glycero-3-phosphate  (cytosol)
2. Acetyl-CoA:1-alkyl-sn-glycero-3-phosphate 2-O-acetyltransferase (rxn06664), EC 2.3.1.51
   Acyl-CoA + 1-Alkyl-sn-glycero-3-phosphate -> CoA + 2-Acyl-1-alkyl-sn-glycero-3-phosphate  (cytosol)

Glycosphingolipid biosynthesis - ganglio series
1. N-Acetyl-D-galactosaminyl-(N-acetylneuraminyl)-D-galactosyl-D- (rxn06737), EC 3.2.1.52
   H2O + GM2 -> N-Acetyl-D-chondrosamine + GM3  (cytosol)

vancomycin resistance I
1. D-Ala-D-Ala dipeptidase (rxn07466), EC 3.4.13.22, 3.4.17.14
   H2O + Ala-Ala <-> 2 D-Alanine  (cytosol)

Ascorbate and aldarate metabolism
1. rxn07486, EC 2.7.1.69
   L-Ascorbate + H+ + Protein N-pros-phosphohistidine -> Protein histidine + L-Ascorbate 6-phosphate  (cytosol)
2. rxn07489, EC 3.1.3.-
   H2O + L-Galactose 1-phosphate -> Phosphate + H+ + L-Galactose  (cytosol)

Biosynthesis of unsaturated fatty acids
1. rxn07573, EC 1.1.1.-
   NADPH + H+ + 3-Oxostearoyl-CoA -> NADP + 3-Hydroxystearoyl-CoA  (cytosol)

Fluorobenzoate degradation
1. 5-fluoromuconolactone lactonohydrolase (rxn07908), EC 3.1.1.45
   H2O + 5-Fluoromuconolactone <-> 2 H+ + F- + Maleylacetate  (cytosol)
2. 4-fluoromuconolactone lactonohydrolase (rxn07909), EC 3.1.1.45
   H2O + 4-Fluoromuconolactone <-> 2 H+ + F- + Maleylacetate  (cytosol)

superpathway of branched chain amino acid biosynthesis
1. ketol-acid reductoisomerase (2-Acetolactate) (rxn08764), EC 1.1.1.86
   NADPH + H+ + 2-Aceto-2-hydroxybutanoate -> NADP + 2,3-Dihydroxy-3-methylvalerate  (cytosol)

superpathway of phospholipid biosynthesis I (bacteria)
1. stearoyl-glycerol-3-phosphate O-acyltransferase (rxn10204), EC 2.3.1.15
   Glycerol-3-phosphate + strcoa -> CoA + 1-octadecanoyl-sn-glycerol 3-phosphate  (cytosol)

Flavone and flavonol biosynthesis
1. beta-D-glucuronoside glucuronosohydrolase (rxn11513), EC 3.2.1.31
   H2O + Luteolin 7-O-[beta-D-glucuronosyl-(1->2)-beta-D-glucuronide]-4'-O-beta-D- glucuronide -> Glucuronate + Luteolin 7-O-beta-D-diglucuronide  (cytosol)

1,5-anhydrofructose degradation
1. 1,5-anhydro-D-mannitol:NADP+ oxidoreductase (rxn11728), EC 1.1.1.292
   NADPH + H+ + 1,5-Anhydro-D-fructose -> NADP + 1,5-Anhydro-D-mannitol  (cytosol)

Phosphonate and phosphinate metabolism
1. acetyl-CoA:demethylphosphinothricin N-acetyltransferase (rxn14043), EC 2.3.1.-, 2.3.1.183
   Acetyl-CoA + Demethylphosphinothricin <-> CoA + N-Adpt  (cytosol)

sulfide oxidation III (persulfide dioxygenase)
1. S-sulfanylglutathione:oxygen oxidoreductase (rxn14050), EC 1.13.11.18
   H2O + O2 + S-Sulfanylglutathione -> GSH + Sulfite  (cytosol)

Limonene and pinene degradation
1. 4-isopropenyl-7-methyloxepan-2-one lactonohydrolase (rxn14136), EC 3.1.1.83
   H2O + (4S,7R)-4-Isopropenyl-7-methyl-2-oxo-oxepanone -> (3S)-6-Hydroxy-3-isopropenyl-heptanoate  (cytosol)

ATP biosynthesis
1. ATP synthase (four protons for one ATP) (periplasm) (rxn08173), EC 3.6.3.14, 7.1.2.2
   ADP [cytosol] + Phosphate [cytosol] + 4 H+ [extracellularC] -> H2O [cytosol] + ATP [cytosol] + 3 H+ [cytosol]

L-leucine degradation I
1. 4-Methyl-2-oxopentanoate:NAD+ oxidoreductase (rxn01207_1), EC 1.2.1.25
   ADP + Phosphate + Isovaleryl-CoA -> ATP + CoA + Isovaleric acid  (cytosol)